L-homocysteine biosynthesis in Haliscomenobacter hydrossis DSM 1100

Class: Amino-acid biosynthesis. Proteins placed by automatic annotation (unreviewed entries).

Sub-pathway: L-homocysteine from S-adenosyl-L-homocysteine
Step 1 of 1: adenosylhomocysteinase (EC 3.13.2.1). Genes: ahcY (Halhy_1875, F4L580)
  S-adenosyl-L-homocysteine + H2O = L-homocysteine + adenosine [RHEA:21708]
